A KEGG organism pathway
Organism: Alicyclobacillus cycloheptanicus (Prokaryotes > Bacteria > Bacilli > Alicyclobacillus)
Genes are placed on KEGG's reference pathway by orthology. The organism may not use every step.

Reactions:
- 5-Aminopentanoate <=> 5-Oxopentanoate. 5-Aminopentanoate + 2-Oxoglutarate <=> 5-Oxopentanoate + L-Glutamate (R02274, EC 2.6.1.48). Catalysed by 4-aminobutyrate aminotransferase / (S)-3-amino-2-methylpropionate transaminase / 5-aminovalerate transaminase: gabT (JI721_16835).
- 5-Oxopentanoate <=> Glutarate. 5-Oxopentanoate + NAD+ + H2O <=> Glutarate + NADH + H+ (R02401, EC 1.2.1.20). Catalysed by succinate-semialdehyde dehydrogenase / glutarate-semialdehyde dehydrogenase: JI721_01420.
- (S)-2-Hydroxyglutarate => 2-Oxoglutarate. (S)-2-Hydroxyglutarate + Quinone <=> 2-Oxoglutarate + Hydroquinone (R12217, EC 1.1.5.13). Catalysed by (S)-2-hydroxyglutarate dehydrogenase: lhgO (JI721_06940).
- Glutarate => Glutaryl-CoA. Glutarate + Succinyl-CoA <=> Glutaryl-CoA + Succinate (R13035, EC 2.8.3.-). Catalysed by glutaryl-CoA transferase: JI721_05030.
- Acetoacetyl-CoA => Acetyl-CoA. 2 Acetyl-CoA <=> CoA + Acetoacetyl-CoA (R00238, EC 2.3.1.9). Catalysed by acetyl-CoA C-acetyltransferase: JI721_05665, JI721_05845, JI721_10905.
- L-Lysine <=> D-Lysine (R00460, EC 5.1.1.10). Catalysed by amino-acid racemase: JI721_14440.
- [Dihydrolipoyllysine-residue succinyltransferase] S-glutaryldihydrolipoyllysine => Glutaryl-CoA. Glutaryl-CoA + Enzyme N6-(dihydrolipoyl)lysine <=> CoA + [Dihydrolipoyllysine-residue succinyltransferase] S-glutaryldihydrolipoyllysine (R02571, EC 2.3.1.61). Catalysed by 2-oxoglutarate dehydrogenase E2 component (dihydrolipoamide succinyltransferase): odhB (JI721_01260).
- Enzyme N6-(dihydrolipoyl)lysine => Enzyme N6-(lipoyl)lysine. Enzyme N6-(dihydrolipoyl)lysine + NAD+ <=> Enzyme N6-(lipoyl)lysine + NADH + H+ (R07618, EC 1.8.1.4). Catalysed by dihydrolipoyl dehydrogenase: lpdA (JI721_08755), lpdA (JI721_15845).
- L-Lysine <=> (3S)-3,6-Diaminohexanoate (R00461, EC 5.4.3.2). Catalysed by lysine 2,3-aminomutase: ablA (JI721_05890).
- (3S)-3,6-Diaminohexanoate <=> (3S,5S)-3,5-Diaminohexanoate (R03275, EC 5.4.3.3). Catalysed by beta-lysine 5,6-aminomutase alpha subunit: JI721_05875; beta-lysine 5,6-aminomutase beta subunit: JI721_05870.
- (3S,5S)-3,5-Diaminohexanoate <=> (S)-5-Amino-3-oxohexanoic acid. (3S,5S)-3,5-Diaminohexanoate + H2O + NAD+ <=> (S)-5-Amino-3-oxohexanoic acid + Ammonia + NADH + H+ (R03349, EC 1.4.1.11). Catalysed by L-erythro-3,5-diaminohexanoate dehydrogenase: JI721_05895.
- (S)-5-Amino-3-oxohexanoic acid => Acetoacetate + L-3-Aminobutyryl-CoA. (S)-5-Amino-3-oxohexanoic acid + Acetyl-CoA <=> L-3-Aminobutyryl-CoA + Acetoacetate (R10564, EC 2.3.1.247). Catalysed by 3-keto-5-aminohexanoate cleavage enzyme: JI721_05800.
- L-3-Aminobutyryl-CoA => Crotonoyl-CoA. L-3-Aminobutyryl-CoA <=> Crotonoyl-CoA + Ammonia (R03030, EC 4.3.1.14). Catalysed by 3-aminobutyryl-CoA ammonia-lyase: JI721_05805.
- D-Lysine <=> 6-Amino-2-oxohexanoate. D-Lysine + 2-Oxo acid <=> 6-Amino-2-oxohexanoate + D-Amino acid (R02851, EC 2.6.1.21). Catalysed by D-alanine transaminase: JI721_02520.
- D-Lysine <=> (2R,5S)-2,5-Diaminohexanoate (R02852, EC 5.4.3.3). Catalysed by beta-lysine 5,6-aminomutase alpha subunit: JI721_05875; beta-lysine 5,6-aminomutase beta subunit: JI721_05870.
- 4-Trimethylammoniobutanal => 4-Trimethylammoniobutanoate. 4-Trimethylammoniobutanal + NAD+ + H2O <=> 4-Trimethylammoniobutanoate + NADH + H+ (R03283, EC 1.2.1.3). Catalysed by aldehyde dehydrogenase (NAD+): JI721_09560.

The pathway described above: Lysine degradation - Alicyclobacillus cycloheptanicus
KEGG pathway acyc00310
Class: Metabolism > Amino acid metabolism
